One subsystem of AGORA2 Shigella sonnei FDAARGOS 71, a genome-scale metabolic model of Shigella sonnei FDAARGOS 71, version 2.01: 189 reactions and 27 genes (part 2 of 2).

- CDP-1,2-dianteisoheptadecanoylglycerol (14-methyl-hexadecanoyl, anteiso-C17) + Glycerol 3-phosphate → CMP + proton + Phosphatidylglycerophosphate (14-methyl-hexadecanoyl, anteiso-C17) in the cytosol. anteisoheptadecanoyl-CDPdiacylglycerolsn-glycerol-3-phosphate 3-phosphatidyltransferase (EC 2.7.8.5), encoded by Shigella_sonnei_FDAARGOS_71__.RAST.CDS.3844. MetaNetX MNXR28717.
- Water + Phosphatidylglycerophosphate (14-methyl-hexadecanoyl, anteiso-C17) → Phosphatidylglycerol (14-methyl-hexadecanoyl, anteiso-C17) + hydrogenphosphate in the cytosol. anteisoheptadecanoyl-Phosphatidylglycerophosphate phosphohydrolase (EC 3.1.3.27), encoded by Shigella_sonnei_FDAARGOS_71__.RAST.CDS.2965 or Shigella_sonnei_FDAARGOS_71__.RAST.CDS.4632. MetaNetX MNXR28723.
- CDP-1,2-dianteisoheptadecanoylglycerol (14-methyl-hexadecanoyl, anteiso-C17) + L-serine → CMP + proton + Phosphatidylserine (14-methyl-hexadecanoyl, anteiso-C17) in the cytosol. anteisoheptadecanoyl-CDPdiacylglycerol-serine O-phosphatidyltransferase (EC 2.7.8.8), encoded by Shigella_sonnei_FDAARGOS_71__.RAST.CDS.557. MetaNetX MNXR28684.
- proton + Phosphatidylserine (14-methyl-hexadecanoyl, anteiso-C17) → Carbon dioxide + Phosphatidylethanolamine (14-methyl-hexadecanoyl, anteiso-C17) in the cytosol. anteisoheptadecanoyl-phosphatidylserine decarboxylase (EC 4.1.1.65), encoded by Shigella_sonnei_FDAARGOS_71__.RAST.CDS.2334. MetaNetX MNXR28690.
- Glycerol 3-phosphate + proton + fa1coa,Iso-C14:0 CoA Isotetradecanoyl-CoA → 1-isotetradecanoyl-sn-glycerol 3-phosphate (12-methyl-tridecanoyl, iso-C14) + Coenzyme A in the cytosol. isotetradecanoyl-glycerol-3-phosphate O-acyltransferase (EC 2.3.1.15), encoded by Shigella_sonnei_FDAARGOS_71__.RAST.CDS.2194 or (Shigella_sonnei_FDAARGOS_71__.RAST.CDS.1069 and Shigella_sonnei_FDAARGOS_71__.RAST.CDS.3736). MetaNetX MNXR28664.
- 1-isotetradecanoyl-sn-glycerol 3-phosphate (12-methyl-tridecanoyl, iso-C14) + fa1coa,Iso-C14:0 CoA Isotetradecanoyl-CoA → Coenzyme A + proton + 1,2-diisotetradecanoyl-sn-glycerol 3-phosphate (12-methyl-tridecanoyl, iso-C14) in the cytosol. isotetradecanoyl-1-acylglycerol-3-phosphate O-acyltransferase (EC 2.3.1.51), encoded by Shigella_sonnei_FDAARGOS_71__.RAST.CDS.1029. MetaNetX MNXR28673.
- CTP + proton + 1,2-diisotetradecanoyl-sn-glycerol 3-phosphate (12-methyl-tridecanoyl, iso-C14) → CDP-1,2-diisotetradecanoylglycerol (12-methyl-tridecanoyl, iso-C14) + Diphosphate in the cytosol. isotetradecanoyl-phosphatidate cytidylyltransferase (EC 2.7.7.41), encoded by Shigella_sonnei_FDAARGOS_71__.RAST.CDS.2752 or Shigella_sonnei_FDAARGOS_71__.RAST.CDS.4496. MetaNetX MNXR80503.
- CDP-1,2-diisotetradecanoylglycerol (12-methyl-tridecanoyl, iso-C14) + Glycerol 3-phosphate → CMP + proton + Phosphatidylglycerophosphate (12-methyltridecanoyl, iso-C14) in the cytosol. isotetradecanoyl-CDPdiacylglycerolsn-glycerol-3-phosphate 3-phosphatidyltransferase (EC 2.7.8.5), encoded by Shigella_sonnei_FDAARGOS_71__.RAST.CDS.3844. MetaNetX MNXR28718.
- Water + Phosphatidylglycerophosphate (12-methyltridecanoyl, iso-C14) → Phosphatidylglycerol (12-methyltridecanoyl, iso-C14) + hydrogenphosphate in the cytosol. isotetradecanoyl-Phosphatidylglycerophosphate phosphohydrolase (EC 3.1.3.27), encoded by Shigella_sonnei_FDAARGOS_71__.RAST.CDS.2965 or Shigella_sonnei_FDAARGOS_71__.RAST.CDS.4632. MetaNetX MNXR28724.
- CDP-1,2-diisotetradecanoylglycerol (12-methyl-tridecanoyl, iso-C14) + L-serine → CMP + proton + Phosphatidylserine (12-methyl-tridecanoyl, iso-C14) in the cytosol. isotetradecanoyl-CDPdiacylglycerol-serine O-phosphatidyltransferase (EC 2.7.8.8), encoded by Shigella_sonnei_FDAARGOS_71__.RAST.CDS.557. MetaNetX MNXR28685.
- proton + Phosphatidylserine (12-methyl-tridecanoyl, iso-C14) → Carbon dioxide + Phosphatidylethanolamine (12-methyl-tridecanoyl, iso-C14) in the cytosol. isotetradecanoyl-phosphatidylserine decarboxylase (EC 4.1.1.65), encoded by Shigella_sonnei_FDAARGOS_71__.RAST.CDS.2334. MetaNetX MNXR28691.
- Glycerol 3-phosphate + proton + fa3coa,Iso-C15:0 CoA Isopentadecanoyl-CoA → 1-isopentadecanoyl-sn-glycerol 3-phosphate (13-methyl-tetradecanoyl, iso-C15) + Coenzyme A in the cytosol. isopentadecanoyl-glycerol-3-phosphate O-acyltransferase (EC 2.3.1.15), encoded by Shigella_sonnei_FDAARGOS_71__.RAST.CDS.2194 or (Shigella_sonnei_FDAARGOS_71__.RAST.CDS.1069 and Shigella_sonnei_FDAARGOS_71__.RAST.CDS.3736). MetaNetX MNXR28665.
- 1-isopentadecanoyl-sn-glycerol 3-phosphate (13-methyl-tetradecanoyl, iso-C15) + fa3coa,Iso-C15:0 CoA Isopentadecanoyl-CoA → Coenzyme A + proton + 1,2-diisopentadecanoyl-sn-glycerol 3-phosphate (13-methyl-tetradecanoyl, iso-C15) in the cytosol. isopentadecanoyl-1-acylglycerol-3-phosphate O-acyltransferase (EC 2.3.1.51), encoded by Shigella_sonnei_FDAARGOS_71__.RAST.CDS.1029. MetaNetX MNXR28674.
- CTP + proton + 1,2-diisopentadecanoyl-sn-glycerol 3-phosphate (13-methyl-tetradecanoyl, iso-C15) → CDP-1,2-diisopentadecanoylglycerol (13-methyl-tetradecanoyl, iso-C15) + Diphosphate in the cytosol. isopentadecanoyl-phosphatidate cytidylyltransferase (EC 2.7.7.41), encoded by Shigella_sonnei_FDAARGOS_71__.RAST.CDS.2752 or Shigella_sonnei_FDAARGOS_71__.RAST.CDS.4496. MetaNetX MNXR80504.
- CDP-1,2-diisopentadecanoylglycerol (13-methyl-tetradecanoyl, iso-C15) + Glycerol 3-phosphate → CMP + proton + Phosphatidylglycerophosphate (13-methyltetradecanoyl, iso-C15) in the cytosol. isopentadecanoyl-CDPdiacylglycerolsn-glycerol-3-phosphate 3-phosphatidyltransferase (EC 2.7.8.5), encoded by Shigella_sonnei_FDAARGOS_71__.RAST.CDS.3844. MetaNetX MNXR28719.
- Water + Phosphatidylglycerophosphate (13-methyltetradecanoyl, iso-C15) → Phosphatidylglycerol (13-methyltetradecanoyl, iso-C15) + hydrogenphosphate in the cytosol. isopentadecanoyl-Phosphatidylglycerophosphate phosphohydrolase (EC 3.1.3.27), encoded by Shigella_sonnei_FDAARGOS_71__.RAST.CDS.2965 or Shigella_sonnei_FDAARGOS_71__.RAST.CDS.4632. MetaNetX MNXR28725.
- CDP-1,2-diisopentadecanoylglycerol (13-methyl-tetradecanoyl, iso-C15) + L-serine → CMP + proton + Phosphatidylserine (13-methyl-tetradecanoyl, iso-C15) in the cytosol. isopentadecanoyl-CDPdiacylglycerol-serine O-phosphatidyltransferase (EC 2.7.8.8), encoded by Shigella_sonnei_FDAARGOS_71__.RAST.CDS.557. MetaNetX MNXR28686.
- proton + Phosphatidylserine (13-methyl-tetradecanoyl, iso-C15) → Carbon dioxide + Phosphatidylethanolamine (13-methyl-tetradecanoyl, iso-C15) in the cytosol. isopentadecanoyl-phosphatidylserine decarboxylase (EC 4.1.1.65), encoded by Shigella_sonnei_FDAARGOS_71__.RAST.CDS.2334. MetaNetX MNXR28692.
- Glycerol 3-phosphate + proton + fa6coa,Iso-C16:0 CoA Isohexadecanoyl-CoA → 1-isohexadecanoyl-sn-glycerol 3-phosphate (14-methyl-pentadecanoyl, iso-C16) + Coenzyme A in the cytosol. isohexadecanoyl-glycerol-3-phosphate O-acyltransferase (EC 2.3.1.15), encoded by Shigella_sonnei_FDAARGOS_71__.RAST.CDS.2194 or (Shigella_sonnei_FDAARGOS_71__.RAST.CDS.3736 and Shigella_sonnei_FDAARGOS_71__.RAST.CDS.1069). MetaNetX MNXR28667.
- 1-isohexadecanoyl-sn-glycerol 3-phosphate (14-methyl-pentadecanoyl, iso-C16) + fa6coa,Iso-C16:0 CoA Isohexadecanoyl-CoA → Coenzyme A + proton + 1,2-diisohexadecanoyl-sn-glycerol 3-phosphate (14-methyl-pentadecanoyl, iso-C16) in the cytosol. isohexadecanoyl-1-acylglycerol-3-phosphate O-acyltransferase (EC 2.3.1.51), encoded by Shigella_sonnei_FDAARGOS_71__.RAST.CDS.1029. MetaNetX MNXR28676.
- CTP + proton + 1,2-diisohexadecanoyl-sn-glycerol 3-phosphate (14-methyl-pentadecanoyl, iso-C16) → CDP-1,2-diisohexadecanoylglycerol (14-methyl-pentadecanoyl, iso-C16) + Diphosphate in the cytosol. isohexadecanoyl-phosphatidate cytidylyltransferase (EC 2.7.7.41), encoded by Shigella_sonnei_FDAARGOS_71__.RAST.CDS.4496 or Shigella_sonnei_FDAARGOS_71__.RAST.CDS.2752. MetaNetX MNXR80506.
- CDP-1,2-diisohexadecanoylglycerol (14-methyl-pentadecanoyl, iso-C16) + Glycerol 3-phosphate → CMP + proton + Phosphatidylglycerophosphate (14-methylpentadecanoyl, iso-C16) in the cytosol. isohexadecanoyl-CDPdiacylglycerolsn-glycerol-3-phosphate 3-phosphatidyltransferase (EC 2.7.8.5), encoded by Shigella_sonnei_FDAARGOS_71__.RAST.CDS.3844. MetaNetX MNXR28721.
- Water + Phosphatidylglycerophosphate (14-methylpentadecanoyl, iso-C16) → Phosphatidylglycerol (14-methylpentadecanoyl, iso-C16) + hydrogenphosphate in the cytosol. isohexadecanoyl-Phosphatidylglycerophosphate phosphohydrolase (EC 3.1.3.27), encoded by Shigella_sonnei_FDAARGOS_71__.RAST.CDS.2965 or Shigella_sonnei_FDAARGOS_71__.RAST.CDS.4632. MetaNetX MNXR28727.
- CDP-1,2-diisohexadecanoylglycerol (14-methyl-pentadecanoyl, iso-C16) + L-serine → CMP + proton + Phosphatidylserine (14-methyl-pentadecanoyl, iso-C16) in the cytosol. isohexadecanoyl-CDPdiacylglycerol-serine O-phosphatidyltransferase (EC 2.7.8.8), encoded by Shigella_sonnei_FDAARGOS_71__.RAST.CDS.557. MetaNetX MNXR28688.
- proton + Phosphatidylserine (14-methyl-pentadecanoyl, iso-C16) → Carbon dioxide + Phosphatidylethanolamine (14-methyl-pentadecanoyl, iso-C16) in the cytosol. isohexadecanoyl-phosphatidylserine decarboxylase (EC 4.1.1.65), encoded by Shigella_sonnei_FDAARGOS_71__.RAST.CDS.2334. MetaNetX MNXR28694.
- Glycerol 3-phosphate + fa11coa, Iso-C17:0 CoA Isoheptadecanoyl-CoA → 1-isoheptadecanoyl-sn-glycerol 3-phosphate (15-methyl-hexadecanoyl, iso-C17) + Coenzyme A in the cytosol. isoheptadecanoyl-glycerol-3-phosphate O-acyltransferase (EC 2.3.1.15), encoded by Shigella_sonnei_FDAARGOS_71__.RAST.CDS.2194 or (Shigella_sonnei_FDAARGOS_71__.RAST.CDS.3736 and Shigella_sonnei_FDAARGOS_71__.RAST.CDS.1069). MetaNetX MNXR28662.
- 1-isoheptadecanoyl-sn-glycerol 3-phosphate (15-methyl-hexadecanoyl, iso-C17) + fa11coa, Iso-C17:0 CoA Isoheptadecanoyl-CoA → Coenzyme A + 1,2-diisoheptadecanoyl-sn-glycerol 3-phosphate (15-methyl-hexadecanoyl, iso-C17) in the cytosol. isoheptadecanoyl-1-acylglycerol-3-phosphate O-acyltransferase (EC 2.3.1.51), encoded by Shigella_sonnei_FDAARGOS_71__.RAST.CDS.1029. MetaNetX MNXR28672.
- CTP + proton + 1,2-diisoheptadecanoyl-sn-glycerol 3-phosphate (15-methyl-hexadecanoyl, iso-C17) → CDP-1,2-diisoheptadecanoylglycerol (15-methyl-hexadecanoyl, iso-C17) + Diphosphate in the cytosol. isoheptadecanoyl-phosphatidate cytidylyltransferase (EC 2.7.7.41), encoded by Shigella_sonnei_FDAARGOS_71__.RAST.CDS.4496 or Shigella_sonnei_FDAARGOS_71__.RAST.CDS.2752. MetaNetX MNXR80501.
- CDP-1,2-diisoheptadecanoylglycerol (15-methyl-hexadecanoyl, iso-C17) + Glycerol 3-phosphate → CMP + proton + Phosphatidylglycerophosphate (15-methyl-hexadecanoyl, iso-C17) in the cytosol. isoheptadecanoyl-CDPdiacylglycerolsn-glycerol-3-phosphate 3-phosphatidyltransferase (EC 2.7.8.5), encoded by Shigella_sonnei_FDAARGOS_71__.RAST.CDS.3844. MetaNetX MNXR28716.
- Water + Phosphatidylglycerophosphate (15-methyl-hexadecanoyl, iso-C17) → Phosphatidylglycerol (15-methyl-hexadecanoyl, iso-C17) + hydrogenphosphate in the cytosol. isoheptadecanoyl-Phosphatidylglycerophosphate phosphohydrolase (EC 3.1.3.27), encoded by Shigella_sonnei_FDAARGOS_71__.RAST.CDS.2965 or Shigella_sonnei_FDAARGOS_71__.RAST.CDS.4632. MetaNetX MNXR28722.
- CDP-1,2-diisoheptadecanoylglycerol (15-methyl-hexadecanoyl, iso-C17) + L-serine → CMP + proton + Phosphatidylserine (15-methyl-hexadecanoyl, iso-C17) in the cytosol. isoheptadecanoyl-CDPdiacylglycerol-serine O-phosphatidyltransferase (EC 2.7.8.8), encoded by Shigella_sonnei_FDAARGOS_71__.RAST.CDS.557. MetaNetX MNXR28683.
- proton + Phosphatidylserine (15-methyl-hexadecanoyl, iso-C17) → Carbon dioxide + Phosphatidylethanolamine (15-methyl-hexadecanoyl, iso-C17) in the cytosol. isoheptadecanoyl-phosphatidylserine decarboxylase (EC 4.1.1.65), encoded by Shigella_sonnei_FDAARGOS_71__.RAST.CDS.2334. MetaNetX MNXR28689.
- Glycerol 3-phosphate + Nicotinamide adenine dinucleotide ⇌ Dihydroxyacetone phosphate + proton + Nicotinamide adenine dinucleotide - reduced in the cytosol. Glycerol-3-Phosphate Dehydrogenase (NAD) (EC 1.1.1.94), encoded by Shigella_sonnei_FDAARGOS_71__.RAST.CDS.1722. MetaNetX MNXR2438.
- Dihydroxyacetone phosphate + Water → glycerone + hydrogenphosphate in the cytosol. Alkaline Phosphatase (EC 3.1.3.1), encoded by Shigella_sonnei_FDAARGOS_71__.RAST.CDS.2928. MetaNetX MNXR662.
- Glycerol 3-phosphate + Nicotinamide adenine dinucleotide phosphate → Dihydroxyacetone phosphate + proton + Nicotinamide adenine dinucleotide phosphate - reduced in the cytosol. glycerol-3-phosphate dehydrogenase (NADP) (EC 1.1.1.94), encoded by Shigella_sonnei_FDAARGOS_71__.RAST.CDS.1722. Rhea 11099; KEGG R00844; MetaNetX MNXR99877.
- Glycerol 3-phosphate + Ubiquinone-8 → Dihydroxyacetone phosphate + Ubiquinol-8 in the cytosol. glycerol-3-phosphate dehydrogenase (ubiquinone-8) (EC 1.1.99.5), encoded by Shigella_sonnei_FDAARGOS_71__.RAST.CDS.1576 or (Shigella_sonnei_FDAARGOS_71__.RAST.CDS.106 and Shigella_sonnei_FDAARGOS_71__.RAST.CDS.105). MetaNetX MNXR69074.
- Glycerol 3-phosphate + Menaquinone 8 → Dihydroxyacetone phosphate + Menaquinol 8 in the cytosol. glycerol-3-phosphate dehydrogenase (menaquinone-8) (EC 1.1.99.5), encoded by Shigella_sonnei_FDAARGOS_71__.RAST.CDS.1576 or (Shigella_sonnei_FDAARGOS_71__.RAST.CDS.106 and Shigella_sonnei_FDAARGOS_71__.RAST.CDS.105). MetaNetX MNXR26706.
- 2-Demethylmenaquinone 8 + Glycerol 3-phosphate → 2-Demethylmenaquinol 8 + Dihydroxyacetone phosphate in the cytosol. glycerol-3-phosphate dehydrogenase (demethylmenaquinone-8) (EC 1.1.99.5), encoded by Shigella_sonnei_FDAARGOS_71__.RAST.CDS.1576 or (Shigella_sonnei_FDAARGOS_71__.RAST.CDS.105 and Shigella_sonnei_FDAARGOS_71__.RAST.CDS.106). MetaNetX MNXR69075.
- Flavin adenine dinucleotide oxidized + Glycerol 3-phosphate → Dihydroxyacetone phosphate + Flavin adenine dinucleotide reduced in the cytosol. glycerol 3 phosphate dehydrogenase FAD irreversible, encoded by Shigella_sonnei_FDAARGOS_71__.RAST.CDS.106 or Shigella_sonnei_FDAARGOS_71__.RAST.CDS.1576 or Shigella_sonnei_FDAARGOS_71__.RAST.CDS.105.
- CDP-1,2-ditetradecanoylglycerol + L-serine → CMP + proton + phosphatidylserine (ditetradecanoyl, n-C14:0) in the cytosol. Phosphatidylserine syntase (n-C14:0) (EC 2.7.8.8), encoded by Shigella_sonnei_FDAARGOS_71__.RAST.CDS.557. MetaNetX MNXR69813.
- proton + phosphatidylserine (ditetradecanoyl, n-C14:0) → Carbon dioxide + phosphatidylethanolamine (ditetradecanoyl, n-C14:0) in the cytosol. Phosphatidylserine decarboxylase (n-C14:0) (EC 4.1.1.65), encoded by Shigella_sonnei_FDAARGOS_71__.RAST.CDS.2334. MetaNetX MNXR69802.
- 1,2-Diacyl-sn-glycerol (didodecanoyl, n-C12:0) + ATP → ADP + proton + 1,2-didodecanoyl-sn-glycerol 3-phosphate in the cytosol. diacylglycerol kinase (n-C12:0) (EC 2.7.1.107), encoded by Shigella_sonnei_FDAARGOS_71__.RAST.CDS.2195. MetaNetX MNXR94179.
- 1,2-Diacyl-sn-glycerol (ditetradecanoyl, n-C14:0) + ATP → ADP + proton + 1,2-ditetradecanoyl-sn-glycerol 3-phosphate in the cytosol. diacylglycerol kinase (n-C14:0) (EC 2.7.1.107), encoded by Shigella_sonnei_FDAARGOS_71__.RAST.CDS.2195. MetaNetX MNXR94180.
- 1,2-Diacyl-sn-glycerol (ditetradec-7-enoyl, n-C14:1) + ATP → ADP + proton + 1,2-ditetradec-7-enoyl-sn-glycerol 3-phosphate in the cytosol. diacylglycerol kinase (n-C14:1) (EC 2.7.1.107), encoded by Shigella_sonnei_FDAARGOS_71__.RAST.CDS.2195. MetaNetX MNXR94181.
- 1,2-Diacyl-sn-glycerol (dihexadecanoyl, n-C16:0) + ATP → ADP + proton + 1,2-dihexadecanoyl-sn-glycerol 3-phosphate in the cytosol. diacylglycerol kinase (n-C16:0) (EC 2.7.1.107), encoded by Shigella_sonnei_FDAARGOS_71__.RAST.CDS.2195. MetaNetX MNXR82117.
- 1,2-Diacyl-sn-glycerol (dihexadec-9-enoyl, n-C16:1) + ATP → ADP + proton + 1,2-dihexadec-9-enoyl-sn-glycerol 3-phosphate in the cytosol. diacylglycerol kinase (n-C16:1) (EC 2.7.1.107), encoded by Shigella_sonnei_FDAARGOS_71__.RAST.CDS.2195. MetaNetX MNXR94182.
- 1,2-Diacyl-sn-glycerol (dioctadecanoyl, n-C18:0) + ATP → ADP + proton + 1,2-dioctadecanoyl-sn-glycerol 3-phosphate in the cytosol. diacylglycerol kinase (n-C18:0) (EC 2.7.1.107), encoded by Shigella_sonnei_FDAARGOS_71__.RAST.CDS.2195. MetaNetX MNXR94183.
- 1,2-Diacyl-sn-glycerol (dioctadec-11-enoyl, n-C18:1) + ATP → ADP + proton + 1,2-dioctadec-11-enoyl-sn-glycerol 3-phosphate in the cytosol. diacylglycerol kinase (n-C18:1) (EC 2.7.1.107), encoded by Shigella_sonnei_FDAARGOS_71__.RAST.CDS.2195. MetaNetX MNXR94184.
- sn-Glycero-3-phosphocholine + Water → Choline + Glycerol 3-phosphate + proton in the cytosol. Glycerophosphodiester Phosphodiesterase (Glycerophosphocholine) (EC 3.1.4.2, 3.1.4.46), encoded by Shigella_sonnei_FDAARGOS_71__.RAST.CDS.1602 or Shigella_sonnei_FDAARGOS_71__.RAST.CDS.102. Rhea 16064; KEGG R01030; MetaNetX MNXR100410.
- 1,2-Dianteisoheptadecanoyl-sn-glycerol + ATP → ADP + proton + 1,2-dianteisoheptadecanoyl-sn-glycerol 3-phosphate (14-methyl-hexadecanoyl, anteiso-C17) in the cytosol. anteisoheptadecanoyl-Diacylglycerol kinase (EC 2.7.1.107), encoded by Shigella_sonnei_FDAARGOS_71__.RAST.CDS.2195. MetaNetX MNXR28711.
- 1,2-Dianteisopentadecanoyl-sn-glycerol + ATP → ADP + proton + 1,2-dianteisopentadecanoyl-sn-glycerol 3-phosphate (12-methyl-tetradecanoyl, anteiso-C15) in the cytosol. anteisopentadecanoyl-Diacylglycerol kinase (EC 2.7.1.107), encoded by Shigella_sonnei_FDAARGOS_71__.RAST.CDS.2195. MetaNetX MNXR28714.
- 1,2-Diisoheptadecanoyl-sn-glycerol + ATP → ADP + proton + 1,2-diisoheptadecanoyl-sn-glycerol 3-phosphate (15-methyl-hexadecanoyl, iso-C17) in the cytosol. isoheptadecanoyl-Diacylglycerol kinase (EC 2.7.1.107), encoded by Shigella_sonnei_FDAARGOS_71__.RAST.CDS.2195. MetaNetX MNXR28710.
- 1,2-Diisohexadecanoyl-sn-glycerol + ATP → ADP + proton + 1,2-diisohexadecanoyl-sn-glycerol 3-phosphate (14-methyl-pentadecanoyl, iso-C16) in the cytosol. isohexadecanoyl-Diacylglycerol kinase (EC 2.7.1.107), encoded by Shigella_sonnei_FDAARGOS_71__.RAST.CDS.2195. MetaNetX MNXR28715.
- 1,2-Diisopentadecanoyl-sn-glycerol + ATP → ADP + proton + 1,2-diisopentadecanoyl-sn-glycerol 3-phosphate (13-methyl-tetradecanoyl, iso-C15) in the cytosol. isopentadecanoyl-Diacylglycerol kinase (EC 2.7.1.107), encoded by Shigella_sonnei_FDAARGOS_71__.RAST.CDS.2195. MetaNetX MNXR28713.
- 1,2-Diisotetradecanoyl-sn-glycerol + ATP → ADP + proton + 1,2-diisotetradecanoyl-sn-glycerol 3-phosphate (12-methyl-tridecanoyl, iso-C14) in the cytosol. isotetradecanoyl-Diacylglycerol kinase (EC 2.7.1.107), encoded by Shigella_sonnei_FDAARGOS_71__.RAST.CDS.2195. MetaNetX MNXR28712.
- 1-Acyl-sn-glycero-3-phosphoethanolamine (n-C12:0) + Water → laurate + sn-Glycero-3-phosphoethanolamine + proton in the cytosol. Lysophospholipase L1 (2-acylglycerophosphoethanolamine, n-C12:0) (EC 3.1.1.5), encoded by Shigella_sonnei_FDAARGOS_71__.RAST.CDS.1955. MetaNetX MNXR94194.
- sn-Glycero-3-phosphoethanolamine + Water → Ethanolamine + Glycerol 3-phosphate + proton in the cytosol. Glycerophosphodiester phosphodiesterase (Glycerophosphoethanolamine) (EC 3.1.4.46), encoded by Shigella_sonnei_FDAARGOS_71__.RAST.CDS.1602 or Shigella_sonnei_FDAARGOS_71__.RAST.CDS.102. MetaNetX MNXR2803.
- 1-Acyl-sn-glycero-3-phosphoethanolamine (n-C14:0) + Water → sn-Glycero-3-phosphoethanolamine + proton + tetradecanoate (n-C14:0) in the cytosol. Lysophospholipase L1 (2-acylglycerophosphoethanolamine, n-C14:0) (EC 3.1.1.5), encoded by Shigella_sonnei_FDAARGOS_71__.RAST.CDS.1955. MetaNetX MNXR3277.
- 1-Acyl-sn-glycero-3-phosphoethanolamine (n-C14:1) + Water → sn-Glycero-3-phosphoethanolamine + proton + tetradecenoate (n-C14:1) in the cytosol. Lysophospholipase L1 (2-acylglycerophosphoethanolamine, n-C14:1) (EC 3.1.1.5), encoded by Shigella_sonnei_FDAARGOS_71__.RAST.CDS.1955. MetaNetX MNXR94195.
- 1-Acyl-sn-glycero-3-phosphoethanolamine (n-C16:0) + Water → sn-Glycero-3-phosphoethanolamine + proton + Hexadecanoate (n-C16:0) in the cytosol. Lysophospholipase L1 (2-acylglycerophosphoethanolamine, n-C16:0) (EC 3.1.1.5), encoded by Shigella_sonnei_FDAARGOS_71__.RAST.CDS.1955. MetaNetX MNXR3279.
- 1-Acyl-sn-glycero-3-phosphoethanolamine (n-C16:1) + Water → sn-Glycero-3-phosphoethanolamine + proton + Hexadecenoate (n-C16:1) in the cytosol. Lysophospholipase L1 (2-acylglycerophosphoethanolamine, n-C16:1) (EC 3.1.1.5), encoded by Shigella_sonnei_FDAARGOS_71__.RAST.CDS.1955. MetaNetX MNXR94196.
- 1-Acyl-sn-glycero-3-phosphoethanolamine (n-C18:0) + Water → sn-Glycero-3-phosphoethanolamine + proton + octadecanoate (n-C18:0) in the cytosol. Lysophospholipase L1 (2-acylglycerophosphoethanolamine, n-C18:0) (EC 3.1.1.5), encoded by Shigella_sonnei_FDAARGOS_71__.RAST.CDS.1955. MetaNetX MNXR80382.
- 1-Acyl-sn-glycero-3-phosphoethanolamine (n-C18:1) + Water → sn-Glycero-3-phosphoethanolamine + proton + octadecenoate (n-C18:1) in the cytosol. Lysophospholipase L1 (2-acylglycerophosphoethanolamine, n-C18:1) (EC 3.1.1.5), encoded by Shigella_sonnei_FDAARGOS_71__.RAST.CDS.1955. MetaNetX MNXR80383.
- 1-Acyl-sn-glycero-3-phosphoglycerol (n-C12:0) + Water → laurate + Glycerophosphoglycerol + proton in the cytosol. Lysophospholipase L1 (2-acylglycerophosphoglycerol, n-C12:0) (EC 3.1.1.5), encoded by Shigella_sonnei_FDAARGOS_71__.RAST.CDS.1955. MetaNetX MNXR94197.
- Glycerophosphoglycerol + Water → Glycerol 3-phosphate + Glycerol + proton in the cytosol. Glycerophosphodiester phosphodiesterase (Glycerophosphoglycerol) (EC 3.1.4.46), encoded by Shigella_sonnei_FDAARGOS_71__.RAST.CDS.1602 or Shigella_sonnei_FDAARGOS_71__.RAST.CDS.102. MetaNetX MNXR69183.
- 1-Acyl-sn-glycero-3-phosphoglycerol (n-C14:0) + Water → Glycerophosphoglycerol + proton + tetradecanoate (n-C14:0) in the cytosol. Lysophospholipase L1 (2-acylglycerophosphoglycerol, n-C14:0) (EC 3.1.1.5), encoded by Shigella_sonnei_FDAARGOS_71__.RAST.CDS.1955. MetaNetX MNXR94198.
- 1-Acyl-sn-glycero-3-phosphoglycerol (n-C14:1) + Water → Glycerophosphoglycerol + proton + tetradecenoate (n-C14:1) in the cytosol. Lysophospholipase L1 (2-acylglycerophosphoglycerol, n-C14:1) (EC 3.1.1.5), encoded by Shigella_sonnei_FDAARGOS_71__.RAST.CDS.1955. MetaNetX MNXR94199.
- 1-Acyl-sn-glycero-3-phosphoglycerol (n-C16:0) + Water → Glycerophosphoglycerol + proton + Hexadecanoate (n-C16:0) in the cytosol. Lysophospholipase L1 (2-acylglycerophosphoglycerol, n-C16:0) (EC 3.1.1.5), encoded by Shigella_sonnei_FDAARGOS_71__.RAST.CDS.1955. MetaNetX MNXR94200.
- 1-Acyl-sn-glycero-3-phosphoglycerol (n-C16:1) + Water → Glycerophosphoglycerol + proton + Hexadecenoate (n-C16:1) in the cytosol. Lysophospholipase L1 (2-acylglycerophosphoglycerol, n-C16:1) (EC 3.1.1.5), encoded by Shigella_sonnei_FDAARGOS_71__.RAST.CDS.1955. MetaNetX MNXR94201.
- 1-Acyl-sn-glycero-3-phosphoglycerol (n-C18:0) + Water → Glycerophosphoglycerol + proton + octadecanoate (n-C18:0) in the cytosol. Lysophospholipase L1 (2-acylglycerophosphoglycerol, n-C18:0) (EC 3.1.1.5), encoded by Shigella_sonnei_FDAARGOS_71__.RAST.CDS.1955. MetaNetX MNXR94202.
- 1-Acyl-sn-glycero-3-phosphoglycerol (n-C18:1) + Water → Glycerophosphoglycerol + proton + octadecenoate (n-C18:1) in the cytosol. Lysophospholipase L1 (2-acylglycerophosphoglycerol, n-C18:1) (EC 3.1.1.5), encoded by Shigella_sonnei_FDAARGOS_71__.RAST.CDS.1955. MetaNetX MNXR69346.
- 2-dodecanoyl-sn-glycerol 3-phosphate + Water → laurate + Glycerol 3-phosphate + 2 proton in the cytosol. Lysophospholipase L2 (2-acylglycerophosphotidate, n-C12:0) (EC 3.1.1.5), encoded by Shigella_sonnei_FDAARGOS_71__.RAST.CDS.1955. MetaNetX MNXR69347.
- 2-tetradecanoyl-sn-glycerol 3-phosphate + Water → Glycerol 3-phosphate + 2 proton + tetradecanoate (n-C14:0) in the cytosol. Lysophospholipase L2 (2-acylglycerophosphotidate, n-C14:0) (EC 3.1.1.5), encoded by Shigella_sonnei_FDAARGOS_71__.RAST.CDS.1955. MetaNetX MNXR69348.
- 2-tetradec-7-enoyl-sn-glycerol 3-phosphate + Water → Glycerol 3-phosphate + 2 proton + tetradecenoate (n-C14:1) in the cytosol. Lysophospholipase L2 (2-acylglycerophosphotidate, n-C14:1) (EC 3.1.1.5), encoded by Shigella_sonnei_FDAARGOS_71__.RAST.CDS.1955. MetaNetX MNXR69349.
- 2-hexadecanoyl-sn-glycerol 3-phosphate + Water → Glycerol 3-phosphate + 2 proton + Hexadecanoate (n-C16:0) in the cytosol. Lysophospholipase L2 (2-acylglycerophosphotidate, n-C16:0) (EC 3.1.1.5), encoded by Shigella_sonnei_FDAARGOS_71__.RAST.CDS.1955. MetaNetX MNXR83224.
- 2-hexadec-9-enoyl-sn-glycerol 3-phosphate + Water → Glycerol 3-phosphate + 2 proton + Hexadecenoate (n-C16:1) in the cytosol. Lysophospholipase L2 (2-acylglycerophosphotidate, n-C16:1) (EC 3.1.1.5), encoded by Shigella_sonnei_FDAARGOS_71__.RAST.CDS.1955. MetaNetX MNXR80385.
- 2-octadecanoyl-sn-glycerol 3-phosphate + Water → Glycerol 3-phosphate + 2 proton + octadecanoate (n-C18:0) in the cytosol. Lysophospholipase L2 (2-acylglycerophosphotidate, n-C18:0) (EC 3.1.1.5), encoded by Shigella_sonnei_FDAARGOS_71__.RAST.CDS.1955. MetaNetX MNXR83225.
- 2-octadec-11-enoyl-sn-glycerol 3-phosphate + Water → Glycerol 3-phosphate + 2 proton + octadecenoate (n-C18:1) in the cytosol. Lysophospholipase L2 (2-acylglycerophosphotidate, n-C18:1) (EC 3.1.1.5), encoded by Shigella_sonnei_FDAARGOS_71__.RAST.CDS.1955. MetaNetX MNXR69352.
- 2-Acyl-sn-glycero-3-phosphoethanolamine (n-C12:0) + Water → laurate + sn-Glycero-3-phosphoethanolamine + proton in the cytosol. Lysophospholipase L2 (2-acylglycerophosphoethanolamine, n-C12:0) (EC 3.1.1.5), encoded by Shigella_sonnei_FDAARGOS_71__.RAST.CDS.1955. MetaNetX MNXR94217.
- 2-Acyl-sn-glycero-3-phosphoethanolamine (n-C14:0) + Water → sn-Glycero-3-phosphoethanolamine + proton + tetradecanoate (n-C14:0) in the cytosol. Lysophospholipase L2 (2-acylglycerophosphoethanolamine, n-C14:0) (EC 3.1.1.5), encoded by Shigella_sonnei_FDAARGOS_71__.RAST.CDS.1955. MetaNetX MNXR3312.
- 2-Acyl-sn-glycero-3-phosphoethanolamine (n-C14:1) + Water → sn-Glycero-3-phosphoethanolamine + proton + tetradecenoate (n-C14:1) in the cytosol. Lysophospholipase L2 (2-acylglycerophosphoethanolamine, n-C14:1) (EC 3.1.1.5), encoded by Shigella_sonnei_FDAARGOS_71__.RAST.CDS.1955. MetaNetX MNXR94218.
- 2-Acyl-sn-glycero-3-phosphoethanolamine (n-C16:0) + Water → sn-Glycero-3-phosphoethanolamine + proton + Hexadecanoate (n-C16:0) in the cytosol. Lysophospholipase L2 (2-acylglycerophosphoethanolamine, n-C16:0) (EC 3.1.1.5), encoded by Shigella_sonnei_FDAARGOS_71__.RAST.CDS.1955. MetaNetX MNXR69370.
- 2-Acyl-sn-glycero-3-phosphoethanolamine (n-C16:1) + Water → sn-Glycero-3-phosphoethanolamine + proton + Hexadecenoate (n-C16:1) in the cytosol. Lysophospholipase L2 (2-acylglycerophosphoethanolamine, n-C16:1) (EC 3.1.1.5), encoded by Shigella_sonnei_FDAARGOS_71__.RAST.CDS.1955. MetaNetX MNXR94219.
- 2-Acyl-sn-glycero-3-phosphoethanolamine (n-C18:0) + Water → sn-Glycero-3-phosphoethanolamine + proton + octadecanoate (n-C18:0) in the cytosol. Lysophospholipase L2 (2-acylglycerophosphoethanolamine, n-C18:0) (EC 3.1.1.5), encoded by Shigella_sonnei_FDAARGOS_71__.RAST.CDS.1955. MetaNetX MNXR69371.
- 2-Acyl-sn-glycero-3-phosphoethanolamine (n-C18:1) + Water → sn-Glycero-3-phosphoethanolamine + proton + octadecenoate (n-C18:1) in the cytosol. Lysophospholipase L2 (2-acylglycerophosphoethanolamine, n-C18:1) (EC 3.1.1.5), encoded by Shigella_sonnei_FDAARGOS_71__.RAST.CDS.1955. MetaNetX MNXR94220.
- 2-Acyl-sn-glycero-3-phosphoglycerol (n-C12:0) + Water → laurate + Glycerophosphoglycerol + proton in the cytosol. Lysophospholipase L2 (2-acylglycerophosphoglycerol, n-C12:0) (EC 3.1.1.5), encoded by Shigella_sonnei_FDAARGOS_71__.RAST.CDS.1955. MetaNetX MNXR94221.
- 2-Acyl-sn-glycero-3-phosphoglycerol (n-C14:0) + Water → Glycerophosphoglycerol + proton + tetradecanoate (n-C14:0) in the cytosol. Lysophospholipase L2 (2-acylglycerophosphoglycerol, n-C14:0) (EC 3.1.1.5), encoded by Shigella_sonnei_FDAARGOS_71__.RAST.CDS.1955. MetaNetX MNXR94222.
- 2-Acyl-sn-glycero-3-phosphoglycerol (n-C14:1) + Water → Glycerophosphoglycerol + proton + tetradecenoate (n-C14:1) in the cytosol. Lysophospholipase L2 (2-acylglycerophosphoglycerol, n-C14:1) (EC 3.1.1.5), encoded by Shigella_sonnei_FDAARGOS_71__.RAST.CDS.1955. MetaNetX MNXR94223.
- 2-Acyl-sn-glycero-3-phosphoglycerol (n-C16:0) + Water → Glycerophosphoglycerol + proton + Hexadecanoate (n-C16:0) in the cytosol. Lysophospholipase L2 (2-acylglycerophosphoglycerol, n-C16:0) (EC 3.1.1.5), encoded by Shigella_sonnei_FDAARGOS_71__.RAST.CDS.1955. MetaNetX MNXR94224.
- 2-Acyl-sn-glycero-3-phosphoglycerol (n-C16:1) + Water → Glycerophosphoglycerol + proton + Hexadecenoate (n-C16:1) in the cytosol. Lysophospholipase L2 (2-acylglycerophosphoglycerol, n-C16:1) (EC 3.1.1.5), encoded by Shigella_sonnei_FDAARGOS_71__.RAST.CDS.1955. MetaNetX MNXR94225.
- 2-Acyl-sn-glycero-3-phosphoglycerol (n-C18:0) + Water → Glycerophosphoglycerol + proton + octadecanoate (n-C18:0) in the cytosol. Lysophospholipase L2 (2-acylglycerophosphoglycerol, n-C18:0) (EC 3.1.1.5), encoded by Shigella_sonnei_FDAARGOS_71__.RAST.CDS.1955. MetaNetX MNXR94226.
- 2-Acyl-sn-glycero-3-phosphoglycerol (n-C18:1) + Water → Glycerophosphoglycerol + proton + octadecenoate (n-C18:1) in the cytosol. Lysophospholipase L2 (2-acylglycerophosphoglycerol, n-C18:1) (EC 3.1.1.5), encoded by Shigella_sonnei_FDAARGOS_71__.RAST.CDS.1955. MetaNetX MNXR94227.

Subsystem: Glycerophospholipid metabolism